L-arginine degradation via AST pathway in Motiliproteus coralliicola

Class: Amino-acid degradation. Proteins placed by automatic annotation (unreviewed entries).

Sub-pathway: L-glutamate and succinate from L-arginine
Step 2 of 5: N-succinylarginine dihydrolase (EC 3.5.3.23). Genes: astB (DV711_16360, A0A369W8B8)
  N(2)-succinyl-L-arginine + 2 H2O + 2 H(+) = N(2)-succinyl-L-ornithine + 2 NH4(+) + CO2 [RHEA:19533]
Step 4 of 5: succinylglutamate-semialdehyde dehydrogenase (EC 1.2.1.71). Genes: astD (DV711_16355, A0A369WAN9), astD (DV711_14170, A0A369WBS5)
  N-succinyl-L-glutamate 5-semialdehyde + NAD(+) + H2O = N-succinyl-L-glutamate + NADH + 2 H(+) [RHEA:10812]
